Ether lipid metabolism - Shewanella vesiculosa
KEGG pathway svm00565
Organism: Shewanella vesiculosa (Prokaryotes > Bacteria > other Gammaproteobacteria > Shewanella)
Derived from the reference map by orthology, which does not show that the pathway is active here.
Only part of this genome's gene assignments is listed here.
Class: Metabolism > Lipid metabolism

Reactions
  O-1-Alk-1-enyl-2-acyl-sn-glycero-3-phosphoethanolamine => 1-(1-Alkenyl)-sn-glycero-3-phosphoethanolamine. O-1-Alk-1-enyl-2-acyl-sn-glycero-3-phosphoethanolamine + H2O <=> 1-(1-Alkenyl)-sn-glycero-3-phosphoethanolamine + Carboxylate (R07379, EC 3.1.1.4). Catalysed by phospholipase A1/A2: KDH10_002340.
  1-Radyl-2-acyl-sn-glycero-3-phosphocholine => 1-Organyl-2-lyso-sn-glycero-3-phosphocholine. 1-Radyl-2-acyl-sn-glycero-3-phosphocholine + H2O <=> 1-Organyl-2-lyso-sn-glycero-3-phosphocholine + Carboxylate (R07387, EC 3.1.1.4). Catalysed by phospholipase A1/A2: KDH10_002340.
